Arginine and proline metabolism - Lactiplantibacillus plantarum JDM1
KEGG pathway lpj00330
Organism: Lactiplantibacillus plantarum JDM1 (Prokaryotes > Bacteria > Bacilli > Lactiplantibacillus)
The steps and any description are KEGG's general ones. This genome's genes are matched to them by orthology.
Class: Metabolism > Amino acid metabolism

Proline biosynthesis, glutamate => proline (module M00015, complete in this genome)
1. L-Glutamate => L-Glutamyl 5-phosphate. ATP + L-Glutamate <=> ADP + L-Glutamyl 5-phosphate (R00239, EC 2.7.2.11). Catalysed by glutamate 5-kinase: proB (JDM1_0015).
2. L-Glutamyl 5-phosphate => L-Glutamate 5-semialdehyde. L-Glutamate 5-semialdehyde + Orthophosphate + NADP+ <=> L-Glutamyl 5-phosphate + NADPH + H+ (R03313, EC 1.2.1.41). Catalysed by glutamate-5-semialdehyde dehydrogenase: proA (JDM1_0016).
3. L-Glutamate 5-semialdehyde <=> (S)-1-Pyrroline-5-carboxylate. L-Glutamate 5-semialdehyde <=> (S)-1-Pyrroline-5-carboxylate + H2O (R03314). Non-enzymatic.
4. (S)-1-Pyrroline-5-carboxylate <=> L-Proline. L-Proline + NADP+ <=> (S)-1-Pyrroline-5-carboxylate + NADPH + H+ (R01251, EC 1.5.1.2). Catalysed by pyrroline-5-carboxylate reductase: proC (JDM1_0458).

Further reactions
* (S)-1-Pyrroline-5-carboxylate <=> L-Proline. L-Proline + NAD+ <=> (S)-1-Pyrroline-5-carboxylate + NADH + H+ (R01248, EC 1.5.1.2). Catalysed by pyrroline-5-carboxylate reductase: proC.
* L-1-Pyrroline-3-hydroxy-5-carboxylate => Hydroxyproline. Hydroxyproline + NAD+ <=> L-1-Pyrroline-3-hydroxy-5-carboxylate + NADH + H+ (R03291, EC 1.5.1.2). Catalysed by pyrroline-5-carboxylate reductase: proC.
* L-1-Pyrroline-3-hydroxy-5-carboxylate => Hydroxyproline. Hydroxyproline + NADP+ <=> L-1-Pyrroline-3-hydroxy-5-carboxylate + NADPH + H+ (R03293, EC 1.5.1.2). Catalysed by pyrroline-5-carboxylate reductase: proC.
* Peptide => L-Proline. Peptide + H2O <=> L-Proline + Peptide (R00135, EC 3.4.11.5). Catalysed by proline iminopeptidase: JDM1_0093, JDM1_0094, pepR1 (JDM1_0711), pepR2 (JDM1_2340).

Modules complete in this genome
* Proline biosynthesis, glutamate => proline (M00015)
